Homologous recombination - Flagellimonas aurea
KEGG pathway faw03440
Organism: Flagellimonas aurea (Prokaryotes > Bacteria > Bacteroidota > Flagellimonas)
Projected from a reference pathway through KEGG orthologs, so not all of it need apply to this organism.
Only part of this genome's gene assignments is listed here.
Class: Genetic Information Processing > Replication and repair

Genes
* ruvC (ABWH94_01595): crossover junction endodeoxyribonuclease RuvC [K01159; EC 3.1.21.10]
* dnaB (ABWH94_17235): replicative DNA helicase [K02314; EC 5.6.2.3]
* dnaG (ABWH94_00250): DNA primase [K02316; EC 2.7.7.101]
* polA (ABWH94_01125): DNA polymerase I [K02335; EC 2.7.7.7]
* dnaE (ABWH94_01660): DNA polymerase III subunit alpha [K02337; EC 2.7.7.7]
* dnaE (ABWH94_01700): DNA polymerase III subunit alpha [K02337; EC 2.7.7.7]
* dnaN (ABWH94_09130): DNA polymerase III subunit beta [K02338; EC 2.7.7.7]
* holA (ABWH94_12600): DNA polymerase III subunit delta [K02340; EC 2.7.7.7]
* ABWH94_11660: exonuclease domain-containing protein [K02342; EC 2.7.7.7]
* ruvA (ABWH94_00950): Holliday junction branch migration protein RuvA [K03550]
* ruvB (ABWH94_00985): holliday junction DNA helicase RuvB [K03551; EC 5.6.2.4]
* recA (ABWH94_03240): recombination protein RecA [K03553]
* recO (ABWH94_05030): DNA repair protein RecO (recombination protein O) [K03584]
* recN (ABWH94_11610): DNA repair protein RecN (Recombination protein N) [K03631]
* recQ (ABWH94_09575): DNA helicase RecQ [K03654; EC 5.6.2.4]
* recG (ABWH94_12530): ATP-dependent DNA helicase RecG [K03655; EC 5.6.2.4]
* priA (ABWH94_11380): primosomal protein N' (replication factor Y) (superfamily II helicase) [K04066; EC 5.6.2.4]
* recJ (ABWH94_04550): single-stranded-DNA-specific exonuclease [K07462; EC 3.1.-.-]
